Organism: Brassica rapa
Source: PlantRegMap

Genes with the motif in their promoter (694):
LOC103827534 LOC103827552 LOC103827596 LOC103827642 LOC103827856 LOC103828066 LOC103828181 LOC103828273 LOC103828295 LOC103828518 LOC103828547 LOC103828558 LOC103828653 LOC103828714 LOC103828817 LOC103828920 LOC103828927 LOC103828949 LOC103828959 LOC103829133 LOC103829165 LOC103829204 LOC103829210 LOC103829262 LOC103829375
LOC103829400 LOC103829408 LOC103829505 LOC103829527 LOC103829700 LOC103829852 LOC103829959 LOC103830034 LOC103830142 LOC103830217 LOC103830274 LOC103830313 LOC103830375 LOC103830464 LOC103830471 LOC103830650 LOC103830662 LOC103830813 LOC103830824 LOC103830886 LOC103830896 LOC103831192 LOC103831271 LOC103831561 LOC103831621
LOC103831784 LOC103831797 LOC103831820 LOC103831867 LOC103832130 LOC103832169 LOC103832238 LOC103832249 LOC103832266 LOC103832328 LOC103832358 LOC103832445 LOC103832651 LOC103832659 LOC103832660 LOC103832678 LOC103832689 LOC103832888 LOC103832938 LOC103832985 LOC103832986 LOC103833012 LOC103833017 LOC103833041 LOC103833109
LOC103833152 LOC103833483 LOC103833639 LOC103833693 LOC103833787 LOC103833968 LOC103834018 LOC103834059 LOC103834098 LOC103834099 LOC103834211 LOC103834567 LOC103834606 LOC103834635 LOC103834699 LOC103834747 LOC103834938 LOC103834950 LOC103834999 LOC103835062 LOC103835202 LOC103835379 LOC103835459 LOC103835488 LOC103835503
LOC103835533 LOC103835599 LOC103835623 LOC103835800 LOC103835801 LOC103835825 LOC103835863 LOC103835864 LOC103835913 LOC103835970 LOC103836036 LOC103836037 LOC103836157 LOC103836187 LOC103836290 LOC103836322 LOC103836331 LOC103836352 LOC103836385 LOC103836420 LOC103836576 LOC103836639 LOC103836645 LOC103836687 LOC103836715
LOC103836747 LOC103836867 LOC103836868 LOC103836931 LOC103836959 LOC103836979 LOC103836981 LOC103837063 LOC103837079 LOC103837174 LOC103837207 LOC103837208 LOC103837212 LOC103837272 LOC103837289 LOC103837339 LOC103837386 LOC103837509 LOC103837511 LOC103837567 LOC103837763 LOC103837777 LOC103837884 LOC103837892 LOC103837902
LOC103837903 LOC103838086 LOC103838095 LOC103838195 LOC103838196 LOC103838234 LOC103838370 LOC103838564 LOC103838615 LOC103838676 LOC103838719 LOC103838783 LOC103838824 LOC103838830 LOC103838988 LOC103839082 LOC103839188 LOC103839206 LOC103839483 LOC103839538 LOC103839618 LOC103839669 LOC103839677 LOC103839693 LOC103839761
LOC103839845 LOC103839967 LOC103840034 LOC103840036 LOC103840041 LOC103840045 LOC103840060 LOC103840068 LOC103840073 LOC103840090 LOC103840120 LOC103840121 LOC103840129 LOC103840154 LOC103840167 LOC103840300 LOC103840331 LOC103840431 LOC103840442 LOC103840613 LOC103840656 LOC103840665 LOC103840745 LOC103840755 LOC103840758
LOC103840759 LOC103840794 LOC103840802 LOC103840902 LOC103840909 LOC103841063 LOC103841160 LOC103841256 LOC103841325 LOC103841396 LOC103841421 LOC103841483 LOC103841510 LOC103841514 LOC103841523 LOC103841555 LOC103841705 LOC103841889 LOC103842027 LOC103842096 LOC103842098 LOC103842113 LOC103842118 LOC103842140 LOC103842245
LOC103842326 LOC103842380 LOC103842567 LOC103842637 LOC103842644 LOC103842685 LOC103842686 LOC103842751 LOC103842764 LOC103842828 LOC103843213 LOC103843252 LOC103843304 LOC103843366 LOC103843391 LOC103843435 LOC103843479 LOC103843506 LOC103843522 LOC103843595 LOC103843623 LOC103843663 LOC103843852 LOC103843971 LOC103843979
LOC103844158 LOC103844334 LOC103844365 LOC103844386 LOC103844451 LOC103844550 LOC103844571 LOC103844634 LOC103844683 LOC103844857 LOC103844909 LOC103844954 LOC103845037 LOC103845135 LOC103845258 LOC103845260 LOC103845482 LOC103845536 LOC103845567 LOC103845639 LOC103845778 LOC103845812 LOC103845817 LOC103845818 LOC103846167
LOC103846238 LOC103846327 LOC103846328 LOC103846343 LOC103846495 LOC103846520 LOC103846557 LOC103846584 LOC103846701 LOC103846827 LOC103846943 LOC103847163 LOC103847165 LOC103847191 LOC103847264 LOC103847339 LOC103847416 LOC103847482 LOC103847743 LOC103847856 LOC103847870 LOC103847991 LOC103848027 LOC103848331 LOC103848342
LOC103848594 LOC103848742 LOC103848844 LOC103848907 LOC103848913 LOC103849193 LOC103849210 LOC103849217 LOC103849472 LOC103849524 LOC103849660 LOC103849667 LOC103849673 LOC103849696 LOC103849698 LOC103849699 LOC103849710 LOC103849725 LOC103849868 LOC103849967 LOC103850004 LOC103850020 LOC103850123 LOC103850128 LOC103850172
LOC103850199 LOC103850403 LOC103850436 LOC103850549 LOC103850602 LOC103850702 LOC103850713 LOC103850746 LOC103850768 LOC103850770 LOC103850780 LOC103850781 LOC103850809 LOC103851031 LOC103851098 LOC103851102 LOC103851193 LOC103851195 LOC103851248 LOC103851438 LOC103851474 LOC103851491 LOC103851500 LOC103851757 LOC103851759
LOC103851840 LOC103851870 LOC103851876 LOC103851993 LOC103852005 LOC103852129 LOC103852137 LOC103852181 LOC103852182 LOC103852223 LOC103852422 LOC103852509 LOC103852540 LOC103852640 LOC103852681 LOC103852729 LOC103852848 LOC103852879 LOC103852955 LOC103853024 LOC103853041 LOC103853139 LOC103853207 LOC103853227 LOC103853234
LOC103853235 LOC103853277 LOC103853331 LOC103853399 LOC103853476 LOC103853477 LOC103853571 LOC103853587 LOC103853592 LOC103853670 LOC103853673 LOC103853697 LOC103853714 LOC103853794 LOC103854101 LOC103854187 LOC103854337 LOC103854432 LOC103854451 LOC103854629 LOC103854751 LOC103854781 LOC103854898 LOC103855076 LOC103855102
LOC103855175 LOC103855305 LOC103855472 LOC103855500 LOC103855584 LOC103855708 LOC103855743 LOC103855813 LOC103856046 LOC103856071 LOC103856445 LOC103856538 LOC103856701 LOC103856835 LOC103856955 LOC103856956 LOC103857013 LOC103857326 LOC103857399 LOC103857608 LOC103857634 LOC103857636 LOC103857679 LOC103857947 LOC103858031
LOC103858063 LOC103858161 LOC103858191 LOC103858282 LOC103858288 LOC103858303 LOC103858371 LOC103858556 LOC103858790 LOC103858828 LOC103858845 LOC103858847 LOC103858848 LOC103858853 LOC103858929 LOC103858983 LOC103859236 LOC103859254 LOC103859275 LOC103859321 LOC103859426 LOC103859444 LOC103859575 LOC103859629 LOC103859709
LOC103859710 LOC103859751 LOC103859790 LOC103860020 LOC103860206 LOC103860335 LOC103860437 LOC103860577 LOC103860594 LOC103860609 LOC103860737 LOC103860825 LOC103860855 LOC103860906 LOC103861000 LOC103861031 LOC103861234 LOC103861266 LOC103861342 LOC103861372 LOC103861427 LOC103861525 LOC103861545 LOC103861606 LOC103861625
LOC103861678 LOC103861744 LOC103861777 LOC103861799 LOC103861816 LOC103861932 LOC103861936 LOC103862002 LOC103862029 LOC103862039 LOC103862060 LOC103862065 LOC103862145 LOC103862173 LOC103862353 LOC103862483 LOC103862606 LOC103862613 LOC103862735 LOC103862762 LOC103862767 LOC103862816 LOC103862826 LOC103862845 LOC103862877
LOC103863093 LOC103863130 LOC103863140 LOC103863208 LOC103863240 LOC103863300 LOC103863305 LOC103863313 LOC103863360 LOC103863410 LOC103863434 LOC103863449 LOC103863493 LOC103863495 LOC103863815 LOC103863816 LOC103863873 LOC103863958 LOC103863978 LOC103864029 LOC103864207 LOC103864351 LOC103864416 LOC103864493 LOC103864547
LOC103864604 LOC103864646 LOC103864903 LOC103864973 LOC103865042 LOC103865086 LOC103865117 LOC103865154 LOC103865266 LOC103865327 LOC103865428 LOC103865716 LOC103865927 LOC103865928 LOC103865929 LOC103865941 LOC103866046 LOC103866238 LOC103866240 LOC103866245 LOC103866385 LOC103866483 LOC103866547 LOC103866561 LOC103866647
LOC103866701 LOC103866844 LOC103866884 LOC103866899 LOC103867007 LOC103867095 LOC103867141 LOC103867359 LOC103867494 LOC103867504 LOC103867541 LOC103867599 LOC103867648 LOC103867695 LOC103867788 LOC103867841 LOC103867917 LOC103868168 LOC103868215 LOC103868219 LOC103868228 LOC103868237 LOC103868310 LOC103868339 LOC103868395
LOC103868435 LOC103868756 LOC103868857 LOC103868874 LOC103868908 LOC103868940 LOC103869177 LOC103869202 LOC103869213 LOC103869214 LOC103869244 LOC103869297 LOC103869388 LOC103869512 LOC103869578 LOC103869579 LOC103869674 LOC103869782 LOC103869841 LOC103869888 LOC103869966 LOC103869985 LOC103870069 LOC103870210 LOC103870256
LOC103870438 LOC103870497 LOC103870533 LOC103870535 LOC103870595 LOC103870681 LOC103870735 LOC103870879 LOC103870926 LOC103870985 LOC103871005 LOC103871099 LOC103871101 LOC103871166 LOC103871169 LOC103871288 LOC103871331 LOC103871364 LOC103871464 LOC103871599 LOC103871601 LOC103871607 LOC103871736 LOC103871825 LOC103871892
LOC103871893 LOC103871966 LOC103871992 LOC103872120 LOC103872165 LOC103872219 LOC103872220 LOC103872319 LOC103872580 LOC103872594 LOC103872597 LOC103872608 LOC103872680 LOC103872753 LOC103872768 LOC103872778 LOC103872940 LOC103872987 LOC103873001 LOC103873002 LOC103873105 LOC103873128 LOC103873135 LOC103873141 LOC103873272
LOC103873316 LOC103873420 LOC103873501 LOC103873581 LOC103873739 LOC103873740 LOC103873759 LOC103873821 LOC103873859 LOC103873861 LOC103874071 LOC103874094 LOC103874147 LOC103874153 LOC103874337 LOC103874338 LOC103874406 LOC103874539 LOC103874540 LOC103874665 LOC103874673 LOC103874849 LOC103874856 LOC103874969 LOC103874970
LOC103874996 LOC103875025 LOC103875092 LOC103875150 LOC103875241 LOC103875244 LOC103875328 LOC103875382 MIR5713 MIR5720 MIR5725 TRNAD-GUC TRNAF-GAA TRNAH-GUG TRNAL-CAG TRNAL-UAA TRNAR-ACG TRNAR-CCG TRNAR-UCU

Regulon: LOC103831943 targets
